eugenol and isoeugenol biosynthesis

Organism: Zea mays B97
Source: MaizeGDB_E2P2_B97 E2P2 pathway table (computationally predicted pathway/genome database)

Identifier: PWY-5859
Pathway class: Cinnamate Biosynthesis
Linked pathways: coniferyl alcohol -> phenylpropanoid biosynthesis
Evidence in the reference record: computational

Summary (from the reference record of this pathway):
Eugenol and isoeugenol are scent volatiles of the phenylpropene type that plants emit as attractants and in defense. The phenylpropenes have a phenyl ring with a propenyl side chain derived from coumaryl, coniferyl and sinapyl alcohol which precursors of the lignin biosynthetic pathway [PMID 17912370]. Eugenol has been in the forefront of the spice trade since ancient times, the food-preserving and analgesic properties of eugenol-rich clove has led discoveries of new nations and trade routes. The characteristic scent of basil plant is due to the volatile eugenol, produced by the enzyme eugenol synthase [PMID 17912370]. The antimicrobial properties of neutrophils are shown to be inhibited by eugenol [PMID 18215676]. Different plants emit them in combinations of varying amounts which imparts the distinctive aromas of flowers, in Clarkia the flowers emit an equal mixture of eugenol and isogenol giving them strong scents [PMID 18208524] and in Petunia the flowers emit more isoeugenol and small amounts of eugenol having odor similar to freshly cut herbs. The emission of these scent volatiles are diurnal in Petunia, the maximum being at midnight [PMID 17241449].

Steps:
1. coniferyl alcohol + acetyl-CoA => coniferyl acetate + coenzyme A (EC 2.3.1.224; RXN-9244)
   no enzyme is linked to this step in the database
2. coniferyl acetate + NADPH => isoeugenol + acetate + NADP+ (EC 1.1.1.319; RXN-9246)
   no enzyme is linked to this step in the database
3. coniferyl acetate + NADPH => eugenol + acetate + NADP+ (EC 1.1.1.318; RXN-9245)
   enzyme: eugenol synthase, encoded by Zm00018ab062220, Zm00018ab355630
   follows step 1

Genes (2): Zm00018ab062220, Zm00018ab355630
